# D-Amino acid metabolism - Geobacillus thermodenitrificans
KEGG pathway gtn00470
Organism: Geobacillus thermodenitrificans (Prokaryotes > Bacteria > Bacilli > Geobacillus)
Genes are placed on KEGG's reference pathway by orthology. The organism may not use every step.
Class: Metabolism > Metabolism of other amino acids

## Reactions
  D-Ornithine <=> 5-Amino-2-oxopentanoic acid. D-Ornithine + 2-Oxo acid <=> 5-Amino-2-oxopentanoic acid + D-Amino acid (R02459, EC 2.6.1.21). Catalysed by D-alanine transaminase: GTNG_0579.
  D-Arginine <=> 5-Guanidino-2-oxopentanoate. D-Arginine + 2-Oxo acid <=> 5-Guanidino-2-oxopentanoate + D-Amino acid (R02924, EC 2.6.1.21). Catalysed by D-alanine transaminase: GTNG_0579.
  L-Alanine <=> D-Alanine (R00401, EC 5.1.1.1). Catalysed by alanine racemase: GTNG_0205.
  D-Alanine <=> Pyruvate. D-Alanine + 2-Oxoglutarate <=> Pyruvate + D-Glutamate (R01148, EC 2.6.1.21). Catalysed by D-alanine transaminase: GTNG_0579.
  D-Alanine => D-Alanyl-D-alanine. ATP + 2 D-Alanine <=> ADP + Orthophosphate + D-Alanyl-D-alanine (R01150, EC 6.3.2.4). Catalysed by D-alanine-D-alanine ligase: GTNG_0198.
  D-Alanine <=> Pyruvate. D-Amino acid + Pyruvate <=> 2-Oxo acid + D-Alanine (R01344, EC 2.6.1.21). Catalysed by D-alanine transaminase: GTNG_0579.
  D-Glutamine => D-Glutamate. D-Glutamine + H2O <=> D-Glutamate + Ammonia (R01579, EC 3.5.1.2). Catalysed by glutaminase: GTNG_2024; phosphoribosylformylglycinamidine synthase subunit PurQ / glutaminase: purL (GTNG_0242).
  D-Glutamate => UDP-N-acetylmuramoyl-L-alanyl-D-glutamate. ATP + UDP-N-acetylmuramoyl-L-alanine + D-Glutamate <=> ADP + Orthophosphate + UDP-N-acetylmuramoyl-L-alanyl-D-glutamate (R02783, EC 6.3.2.9). Catalysed by UDP-N-acetylmuramoylalanine--D-glutamate ligase: GTNG_0983.
  N-Acetyl-D-glutamate <=> N-Acetyl-L-glutamate (R13097, EC 5.1.1.25). Catalysed by L-Ala-D/L-Glu epimerase / N-acetyl-D-glutamate racemase: GTNG_3181.
  L-Glutamate <=> D-Glutamate (R00260, EC 5.1.1.3). Catalysed by glutamate racemase: GTNG_2596.
  D-Serine <=> Pyruvate. D-Serine <=> Pyruvate + Ammonia (R00221, EC 4.3.1.18). Catalysed by D-serine dehydratase: GTNG_1833.
  L-Ornithine <=> D-Ornithine (R00672, EC 5.1.1.12). Catalysed by ornithine racemase: GTNG_2001.
  D-Phenylalanine <=> Phenylpyruvate. D-Phenylalanine + 2-Oxoglutarate <=> Phenylpyruvate + D-Glutamate (R01582, EC 2.6.1.21). Catalysed by D-alanine transaminase: GTNG_0579.
  LL-2,6-Diaminoheptanedioate <=> meso-2,6-Diaminoheptanedioate (R02735, EC 5.1.1.7). Catalysed by diaminopimelate epimerase: GTNG_2907.
  meso-2,6-Diaminoheptanedioate => L-Lysine. meso-2,6-Diaminoheptanedioate <=> L-Lysine + CO2 (R00451, EC 4.1.1.20). Catalysed by diaminopimelate decarboxylase: GTNG_2231.
  D-Lysine => 6-Amino-2-oxohexanoate. D-Lysine + 2-Oxo acid <=> 6-Amino-2-oxohexanoate + D-Amino acid (R02851, EC 2.6.1.21). Catalysed by D-alanine transaminase: GTNG_0579.
